DUMP biosynthesis in Bradyrhizobium archetypum

Class: Pyrimidine metabolism. Proteins placed by automatic annotation (unreviewed entries).

Sub-pathway: dUMP from dCTP (dUTP route)
Step 2 of 2: dUTP diphosphatase (EC 3.6.1.23). Genes: dut (HCN50_26460, A0A7Y4H8U3)
  dUTP + H2O = dUMP + diphosphate + H(+) [RHEA:10248]
